TRNA-queuosine biosynthesis in Dinoroseobacter shibae DFL 12 = DSM 16493

Class: tRNA modification. Proteins placed by automatic annotation (unreviewed entries).

Member: epoxyqueuosine reductase (EC 1.17.99.6). Genes: queG (Dshi_3307, A8LMW5)
  epoxyqueuosine(34) in tRNA + AH2 = queuosine(34) in tRNA + A + H2O [RHEA:32159]
